Wybutosine-tRNA(Phe) biosynthesis in Eleutherodactylus coqui

Class: tRNA modification. Proteins placed by automatic annotation (unreviewed entries).

Member: tRNA(Phe) 7-[(3-amino-3-carboxypropyl)-4-demethylwyosine(37)-N(4)]-methyltransferase (EC 2.1.1.282). Genes: GDO78_022800 (A0A8J6JXG1)
  4-demethyl-7-[(3S)-3-amino-3-carboxypropyl]wyosine(37) in tRNA(Phe) + S-adenosyl-L-methionine = 7-[(3S)-3-amino-3-carboxypropyl]wyosine(37) in tRNA(Phe) + S-adenosyl-L-homocysteine + H(+) [RHEA:36635]
